Organism: Capsicum annuum
Source: MapMan bin assignment (PLAZA 5.0)

Genes assigned to this bin (1):
- CAN.G913.1

MapMan bin: DNA damage response > mismatch repair (MMR) > MSH2-x mismatch repair heterodimer components > component MSH3
Identifier: 14.7.1.2
Parent bin: DNA damage response > mismatch repair (MMR) > MSH2-x mismatch repair heterodimer components
